Organism: Kitasatospora kifunensis. Proteins placed by automatic annotation (unreviewed entries).

Member: 3-hydroxyisobutyrate dehydrogenase (EC 1.1.1.31). Genes: FHR34_001064 (A0A7W7QYC9)
  3-hydroxy-2-methylpropanoate + NAD(+) = 2-methyl-3-oxopropanoate + NADH + H(+) [RHEA:17681]
Member: valine dehydrogenase (NAD(+)) (EC 1.4.1.23). Genes: FHR34_003272 (A0A7W7R2M6)
  L-valine + NAD(+) + H2O = 3-methyl-2-oxobutanoate + NH4(+) + NADH + H(+) [RHEA:30763]

Pathway: L-valine degradation (amino-acid degradation) in Kitasatospora kifunensis.
